Organism: Selaginella moellendorffii
Source: MapMan bin assignment (PLAZA 5.0)

Genes assigned to this bin (6):
SMO115G0059, SMO169G0089, SMO230G0037, SMO340G0153, SMO347G0570, SMO367G0518

MapMan bin: RNA biosynthesis > transcriptional regulation > transcription factor (OFP)
Identifier: 15.5.35
Parent bin: RNA biosynthesis > transcriptional regulation
